Coenzyme A biosynthesis in Methanohalophilus mahii DSM 5219

Class: Cofactor biosynthesis. Proteins placed by automatic annotation (unreviewed entries).

Sub-pathway: CoA from (R)-pantothenate
Step 3 of 5: phosphopantothenoylcysteine decarboxylase (EC 4.1.1.36); phosphopantothenate--cysteine ligase (CTP) (EC 6.3.2.5). Genes: coaBC (Mmah_0515, D5EA41)
  N-[(R)-4-phosphopantothenoyl]-L-cysteine + H(+) = (R)-4'-phosphopantetheine + CO2 [RHEA:16793]
  (R)-4'-phosphopantothenate + L-cysteine + CTP = N-[(R)-4-phosphopantothenoyl]-L-cysteine + CMP + diphosphate + H(+) [RHEA:19397]

Not placed at a step:
Member: aspartate 1-decarboxylase (EC 4.1.1.11); tyrosine decarboxylase (EC 4.1.1.25). Genes: mfnA (Mmah_2032, D5E8Z4)
  L-aspartate + H(+) = beta-alanine + CO2 [RHEA:19497]
  L-tyrosine + H(+) = tyramine + CO2 [RHEA:14345]
Member: 4-phosphopantoate--beta-alanine ligase (EC 6.3.2.36). Genes: Mmah_0519 (D5EA45)
  (R)-4-phosphopantoate + beta-alanine + ATP = (R)-4'-phosphopantothenate + AMP + diphosphate + H(+) [RHEA:27930]
Member: pantoate kinase (EC 2.7.1.169). Genes: Mmah_0516 (D5EA42)
  (R)-pantoate + ATP = (R)-4-phosphopantoate + ADP + H(+) [RHEA:28246]
Member: GTP-dependent dephospho-CoA kinase (EC 2.7.1.237). Genes: Mmah_0492 (D5EA19)
  3'-dephospho-CoA + GTP = GDP + CoA + H(+) [RHEA:61156]
